Protoheme biosynthesis in Capronia coronata CBS 617.96

Class: Porphyrin-containing compound metabolism. Proteins placed by automatic annotation (unreviewed entries).

Sub-pathway: protoheme from protoporphyrin-IX
Step 1 of 1: protoporphyrin ferrochelatase (EC 4.98.1.1). Genes: A1O1_07505 (W9XTM1)
  heme b + 2 H(+) = protoporphyrin IX + Fe(2+) [RHEA:22584]
